Glycogen biosynthesis in Conyzicola lurida

Class: Glycan biosynthesis. Proteins placed by automatic annotation (unreviewed entries).

Member: maltokinase (EC 2.7.1.175). Genes: HD599_001411 (A0A841AL62)
  D-maltose + ATP = alpha-maltose 1-phosphate + ADP + H(+) [RHEA:31915]
Other members. Genes: glgB (HD599_002148, A0A841AQH3)
